One subsystem of AGORA2 Blautia luti ERR1022337, a genome-scale metabolic model of Blautia luti ERR1022337, version 2.01: 7 reactions and 4 genes.

1. Erythrose 4-phosphate dehydrogenase, EC 1.2.1.72
   D-Erythrose 4-phosphate + H2O + NAD+ <-> 4-Phospho-D-erythronate + 2 H+ + NADH  (cytosol)
   Genes: ERR1022337.contigs.RAST.CDS.3186

2. Pyridoxine biosynthesis glutamine amidotransferase, EC 2.4.2.-
   Glyceraldehyde 3-phosphate + L-glutamine + D-ribulose 5-phosphate(2-) -> L-glutamate + 3 H2O + H+ + phosphate + Pyridoxal 5-phosphate  (cytosol)

3. O-Phospho-4-hydroxy-L-threonine:2-oxoglutarate aminotransferase, EC 2.6.1.52
   L-glutamate + 2-Oxo-3-hydroxy-4-phosphobutanoate <-> 2-Oxoglutarate + O-Phospho-4-hydroxy-L-threonine  (cytosol)
   Genes: ERR1022337.contigs.RAST.CDS.37

4. 4-Hydroxy-L-threonine synthase, EC 4.2.3.1
   H2O + O-Phospho-4-hydroxy-L-threonine -> 4-Hydroxy-L-threonine + phosphate  (cytosol)
   Genes: ERR1022337.contigs.RAST.CDS.106

5. Pyridoxamine Kinase, EC 2.7.1.35
   ATP + Pyridoxamine -> ADP + H+ + Pyridoxamine 5-phosphate  (cytosol)
   Genes: ERR1022337.contigs.RAST.CDS.1132

6. Pyridoxal Kinase, EC 2.7.1.35
   ATP + Pyridoxal -> ADP + H+ + Pyridoxal 5-phosphate  (cytosol)
   Genes: ERR1022337.contigs.RAST.CDS.1132

7. Pyridoxine Kinase, EC 2.7.1.35
   ATP + Pyridoxine -> ADP + H+ + Pyridoxine 5-phosphate  (cytosol)
   Genes: ERR1022337.contigs.RAST.CDS.1132

Subsystem: Vitamin B6 metabolism